XMP biosynthesis via de novo pathway in Planotetraspora kaengkrachanensis

Class: Purine metabolism. Proteins placed by automatic annotation (unreviewed entries).

Sub-pathway: XMP from IMP
Step 1 of 1: IMP dehydrogenase (EC 1.1.1.205). Genes: guaB (Pka01_55150, A0A8J3PWJ7)
  IMP + NAD(+) + H2O = XMP + NADH + H(+) [RHEA:11708]
